One subsystem of Path2Models BMID000000141562, a genome-scale metabolic model of Burkholderia sp. (strain CCGE1003): 5 reactions and 5 genes.
The model assigns no subsystems; reactions are grouped by the KEGG pathway of their KEGG reaction, so a group may be only a fragment of its pathway. Arrows are two-way because the pipeline did not curate directions.

1. 5-fluoromuconolactone lactonohydrolase, EC 3.1.1.45
   H2O + 5-Fluoromuconolactone <-> 2 H(+) + maleylacetate + fluoride  (intracellular)
   Genes: BC1003_0146 or BC1003_4545 or BC1003_4828

2. 4-fluoromuconolactone lactonohydrolase, EC 3.1.1.45
   H2O + 4-Fluoromuconolactone <-> 2 H(+) + maleylacetate + fluoride  (intracellular)
   Genes: BC1003_0146 or BC1003_4545 or BC1003_4828

3. 3-fluorocatechol:oxygen 1,2-oxidoreductase, EC 1.13.11.1
   2 H(+) + 2-fluoromuconate <-> dioxygen + 3-fluorocatechol  (intracellular)
   Genes: BC1003_3862

4. 4-fluorocatechol:oxygen 1,2-oxidoreductase, EC 1.13.11.1
   2 H(+) + 3-Fluoro-cis,cis-muconate <-> dioxygen + 4-Fluorocatechol  (intracellular)
   Genes: BC1003_3862

5. 4-fluoromuconolactone lyase (decyclizing), EC 5.5.1.1
   H(+) + 3-Fluoro-cis,cis-muconate <-> 4-Fluoromuconolactone  (intracellular)
   Genes: BC1003_3864

Subsystem: Fluorobenzoate degradation